L-fucose degradation in Gracilibacillus halotolerans

Class: Carbohydrate degradation. Proteins placed by automatic annotation (unreviewed entries).

Sub-pathway: L-lactaldehyde and glycerone phosphate from L-fucose
Step 1 of 3: L-fucose isomerase (EC 5.3.1.25). Genes: fucI (GGQ92_002945, A0A841RT73)
  L-fucose = L-fuculose [RHEA:17233]
